Cell wall organisation > lignin > monolignol biosynthesis > p-coumaroyl shikimate/quinate 3'-hydroxylase (C3'H)
Oryza sativa ssp. japonica, MapMan bin assignment (PLAZA 5.0)

Identifier: 21.6.1.2
Parent bin: Cell wall organisation > lignin > monolignol biosynthesis

Genes assigned to this bin (1):
- LOC4339188 (cytochrome P450 98A1)
